Regulon: SapurV1A.0289s0130 targets
Species: Salix purpurea
Database: PlantRegMap
Method: promoter motif matches that lie in conserved elements or pass the FunTFBS conservation filter

Targets with a functional binding site (FunTFBS) (16):
SapurV1A.0039s0260, SapurV1A.0266s0240, SapurV1A.0405s0180, SapurV1A.0371s0370, SapurV1A.0454s0160, SapurV1A.0035s0440, SapurV1A.2473s0010, SapurV1A.3345s0010, SapurV1A.1539s0030, SapurV1A.2497s0020, SapurV1A.0370s0020, SapurV1A.0350s0190, SapurV1A.0117s0310, SapurV1A.0454s0170, SapurV1A.2954s0020, SapurV1A.0213s0410

Targets with a motif in a conserved element (152):
SapurV1A.0711s0090, SapurV1A.0102s0280, SapurV1A.0104s0120, SapurV1A.1041s0010, SapurV1A.0078s0400, SapurV1A.3077s0010, SapurV1A.0023s0980, SapurV1A.0480s0250, SapurV1A.0978s0140, SapurV1A.0516s0060, SapurV1A.0845s0060, SapurV1A.0051s0640, SapurV1A.0709s0170, SapurV1A.0263s0390, SapurV1A.0004s1110, SapurV1A.0263s0370, SapurV1A.0850s0050, SapurV1A.0233s0370, SapurV1A.0314s0090, SapurV1A.0304s0080, SapurV1A.0893s0070, SapurV1A.0079s0400, SapurV1A.0196s0150, SapurV1A.0107s0190, SapurV1A.0430s0040,
SapurV1A.0593s0130, SapurV1A.0140s0150, SapurV1A.0225s0170, SapurV1A.1646s0020, SapurV1A.1226s0030, SapurV1A.1939s0040, SapurV1A.0281s0310, SapurV1A.1226s0020, SapurV1A.1804s0030, SapurV1A.1968s0070, SapurV1A.0117s0410, SapurV1A.0021s0980, SapurV1A.0799s0120, SapurV1A.0180s0320, SapurV1A.0007s0940, SapurV1A.0736s0180, SapurV1A.0002s0080, SapurV1A.0184s0220, SapurV1A.0006s1490, SapurV1A.0376s0140, SapurV1A.0437s0020, SapurV1A.0007s0920, SapurV1A.0721s0010, SapurV1A.0079s0110, SapurV1A.0262s0100,
SapurV1A.0122s0400, SapurV1A.1056s0060, SapurV1A.0101s0240, SapurV1A.0542s0090, SapurV1A.0024s0790, SapurV1A.0042s0180, SapurV1A.0186s0530, SapurV1A.0079s0550, SapurV1A.4177s0010, SapurV1A.0063s0300, SapurV1A.0035s0410, SapurV1A.0145s0180, SapurV1A.0566s0050, SapurV1A.0420s0190, SapurV1A.0306s0340, SapurV1A.2117s0040, SapurV1A.3663s0010, SapurV1A.0860s0080, SapurV1A.0486s0140, SapurV1A.0262s0150, SapurV1A.0236s0420, SapurV1A.1096s0100, SapurV1A.0236s0230, SapurV1A.0282s0240, SapurV1A.0578s0130,
SapurV1A.0010s0640, SapurV1A.0083s0410, SapurV1A.0729s0070, SapurV1A.0067s0420, SapurV1A.1404s0010, SapurV1A.0007s1050, SapurV1A.0068s0060, SapurV1A.1895s0010, SapurV1A.0317s0280, SapurV1A.0214s0250, SapurV1A.0710s0120, SapurV1A.0315s0080, SapurV1A.0057s0080, SapurV1A.0128s0340, SapurV1A.0017s0410, SapurV1A.3102s0020, SapurV1A.0006s1260, SapurV1A.0021s0530, SapurV1A.3357s0020, SapurV1A.0227s0020, SapurV1A.0301s0010, SapurV1A.2241s0040, SapurV1A.0791s0120, SapurV1A.0055s0250, SapurV1A.0214s0300,
SapurV1A.2369s0040, SapurV1A.0243s0070, SapurV1A.0051s0410, SapurV1A.0270s0290, SapurV1A.1400s0020, SapurV1A.0165s0010, SapurV1A.0037s0530, SapurV1A.0135s0520, SapurV1A.0050s0410, SapurV1A.0005s0250, SapurV1A.0607s0070, SapurV1A.0652s0060, SapurV1A.0919s0130, SapurV1A.0289s0030, SapurV1A.0188s0140, SapurV1A.0036s0950, SapurV1A.0794s0120, SapurV1A.1271s0090, SapurV1A.0007s0580, SapurV1A.1895s0020, SapurV1A.0459s0080, SapurV1A.0180s0480, SapurV1A.0574s0200, SapurV1A.1554s0030, SapurV1A.1287s0070,
SapurV1A.0254s0200, SapurV1A.0534s0110, SapurV1A.0206s0320, SapurV1A.0105s0390, SapurV1A.0516s0050, SapurV1A.0051s0490, SapurV1A.0909s0090, SapurV1A.0078s0040, SapurV1A.0081s0340, SapurV1A.0458s0270, SapurV1A.0085s0560, SapurV1A.0341s0150, SapurV1A.0266s0460, SapurV1A.0025s0840, SapurV1A.0140s0140, SapurV1A.0281s0180, SapurV1A.0018s0460, SapurV1A.0125s0150, SapurV1A.0009s1180, SapurV1A.0196s0010, SapurV1A.0118s0540, SapurV1A.0150s0230, SapurV1A.1245s0050, SapurV1A.0010s1140, SapurV1A.0015s0290,
SapurV1A.1072s0010, SapurV1A.0384s0060
